A KEGG organism pathway
Organism: Sulfurihydrogenibium azorense (Prokaryotes > Bacteria > Aquificota > Sulfurihydrogenibium)
Derived from the reference map by orthology, which does not show that the pathway is active here.

## Reactions
  beta-Alanine => Pantothenate. ATP + (R)-Pantoate + beta-Alanine <=> AMP + Diphosphate + Pantothenate (R02473, EC 6.3.2.1). Catalysed by pantoate--beta-alanine ligase: panC (SULAZ_0018).
  L-Aspartate => beta-Alanine. L-Aspartate <=> beta-Alanine + CO2 (R00489, EC 4.1.1.11). Catalysed by aspartate 1-decarboxylase: panD (SULAZ_1371).

The pathway described above: beta-Alanine metabolism - Sulfurihydrogenibium azorense
KEGG pathway saf00410
Class: Metabolism > Metabolism of other amino acids
